# Yaf2
Organism: Mus musculus (translated from human by orthology)
Evidence: text mining, prediction, high-throughput screens or automatic expansion of pathway diagrams; not curated as such by hand
Identifier: Q99LW6
Protein name: YY1-associated factor 2

Text-mined or predicted regulation:
Transcription factors without a cited paper, each regulates transcription of Yaf2: Cebpa, Ctcf, Egr1, Esr1, Ets1, Fos, Foxa1, Hnf4a, Mitf, Prdm14, Spi1, Stat1, Tal1, Tfap2c [PAZAR, DoRothEA confidence D]; E2f4 [HOCOMOCO, PAZAR, DoRothEA confidence C]; Tcf4 [ENCODE-proximal]; Zfx [ReMap, DoRothEA confidence D]